A KEGG organism pathway
Organism: Alcaligenes aquatilis (Prokaryotes > Bacteria > Betaproteobacteria > Alcaligenes)
The steps and any description are KEGG's general ones. This genome's genes are matched to them by orthology.
Only part of this genome's gene assignments is listed here.

Reactions
  2-Fluorobenzoate => 2-Fluorocyclohexadiene-cis,cis-1,2-diol-1-carboxylate. 2-Fluorobenzoate + NADH + H+ + Oxygen <=> 2-Fluorocyclohexadiene-cis,cis-1,2-diol-1-carboxylate + NAD+ (R08100, EC 1.14.12.10). Catalysed by benzoate/toluate 1,2-dioxygenase subunit alpha: D3M96_09780; benzoate/toluate 1,2-dioxygenase subunit beta: D3M96_08270, benB (D3M96_09785).
  2-Fluorobenzoate => 6-Fluorocyclohexadiene-cis,cis-1,2-diol-1-carboxylate. 2-Fluorobenzoate + NADH + H+ + Oxygen <=> 6-Fluorocyclohexadiene-cis,cis-1,2-diol-1-carboxylate + NAD+ (R08101, EC 1.14.12.10). Catalysed by benzoate/toluate 1,2-dioxygenase subunit alpha: D3M96_09780; benzoate/toluate 1,2-dioxygenase subunit beta: D3M96_08270, benB.
  3-Fluorocatechol => 2-Fluoro-cis,cis-muconate. 3-Fluorocatechol + Oxygen <=> 2-Fluoro-cis,cis-muconate (R08114, EC 1.13.11.1). Catalysed by catechol 1,2-dioxygenase: catA (D3M96_09460).
  4-Fluorocatechol => 3-Fluoro-cis,cis-muconate. 4-Fluorocatechol + Oxygen <=> 3-Fluoro-cis,cis-muconate (R08115, EC 1.13.11.1). Catalysed by catechol 1,2-dioxygenase: catA.
  3-Fluoro-cis,cis-muconate <=> 4-Fluoromuconolactone (R08116, EC 5.5.1.1). Catalysed by muconate cycloisomerase: D3M96_09455.
  3-Fluorobenzoate => 3-Fluorocyclohexadiene-cis,cis-1,2-diol-1-carboxylate. 3-Fluorobenzoate + NADH + Oxygen + H+ <=> 3-Fluorocyclohexadiene-cis,cis-1,2-diol-1-carboxylate + NAD+ (R08108, EC 1.14.12.10). Catalysed by benzoate/toluate 1,2-dioxygenase subunit alpha: D3M96_09780; benzoate/toluate 1,2-dioxygenase subunit beta: D3M96_08270, benB.
  3-Fluorocyclohexadiene-cis,cis-1,2-diol-1-carboxylate => 3-Fluorocatechol. 3-Fluorocyclohexadiene-cis,cis-1,2-diol-1-carboxylate + NAD+ <=> 3-Fluorocatechol + NADH + CO2 + H+ (R08111, EC 1.3.1.25). Catalysed by dihydroxycyclohexadiene carboxylate dehydrogenase: D3M96_09795.
  3-Fluorobenzoate => 5-Fluorocyclohexadiene-cis,cis-1,2-diol-1-carboxylate. 3-Fluorobenzoate + NADH + H+ + Oxygen <=> 5-Fluorocyclohexadiene-cis,cis-1,2-diol-1-carboxylate + NAD+ (R08109, EC 1.14.12.10). Catalysed by benzoate/toluate 1,2-dioxygenase subunit alpha: D3M96_09780; benzoate/toluate 1,2-dioxygenase subunit beta: D3M96_08270, benB.
  5-Fluorocyclohexadiene-cis,cis-1,2-diol-1-carboxylate => 4-Fluorocatechol. 5-Fluorocyclohexadiene-cis,cis-1,2-diol-1-carboxylate + NAD+ <=> 4-Fluorocatechol + NADH + CO2 + H+ (R08112, EC 1.3.1.25). Catalysed by dihydroxycyclohexadiene carboxylate dehydrogenase: D3M96_09795.
  4-Fluorobenzoate => 4-Fluorocyclohexadiene-cis,cis-1,2-diol-1-carboxylate. 4-Fluorobenzoate + NADH + H+ + Oxygen <=> 4-Fluorocyclohexadiene-cis,cis-1,2-diol-1-carboxylate + NAD+ (R08110, EC 1.14.12.10). Catalysed by benzoate/toluate 1,2-dioxygenase subunit alpha: D3M96_09780; benzoate/toluate 1,2-dioxygenase subunit beta: D3M96_08270, benB.
  4-Fluorocyclohexadiene-cis,cis-1,2-diol-1-carboxylate => 4-Fluorocatechol. 4-Fluorocyclohexadiene-cis,cis-1,2-diol-1-carboxylate + NAD+ <=> 4-Fluorocatechol + NADH + CO2 + H+ (R08113, EC 1.3.1.25). Catalysed by dihydroxycyclohexadiene carboxylate dehydrogenase: D3M96_09795.

Name of this pathway: Fluorobenzoate degradation - Alcaligenes aquatilis
KEGG pathway aaqu00364
Class: Metabolism > Xenobiotics biodegradation and metabolism
